Organism: Homo sapiens
Evidence: text mining, prediction, high-throughput screens or automatic expansion of pathway diagrams; not curated as such by hand

Text-mined or predicted regulation:
1. THRA (Thyroid hormone receptor alpha) induces transcription of [this gene product] [ExTRI; PMID 11416151]
2. Transcription factors without a cited paper, each regulates transcription of [this gene product]: BMAL1 [ReMap, DoRothEA confidence D]; CEBPA, CTCF, E2F1, EGR1, ESR1, FOS, GATA3, MITF, PRDM14, SOX2, STAT1, TFAP2C, TP53 [PAZAR, DoRothEA confidence D]; FOXA1 [HOCOMOCO, JASPAR, PAZAR, DoRothEA confidence C]; HNF4A [ARACNe-GTEx, PAZAR, DoRothEA confidence D]

Target: ISX
Identifier: Q2M1V0
Protein name: Intestine-specific homeobox